# Photosynthesis > photophosphorylation > chlororespiration > NADH dehydrogenase-like (NDH) complex

Organism: Lonicera japonica
Source: MapMan bin assignment (PLAZA 5.0)

Photosynthesis > photophosphorylation > chlororespiration > NADH dehydrogenase-like (NDH) complex > membrane subcomplex M (6):
- Lj2P1238T72
- Lj2P1238T97
- Lju5009P0T26
- Lju5009P0T52
- Lj2P1238T112
- Lj9P89T22

Photosynthesis > photophosphorylation > chlororespiration > NADH dehydrogenase-like (NDH) complex > subcomplex A (9):
- Lj2C1106T0
- Lj2C1237T30
- Lj2C1239T8
- Lj2P1238T111
- Lj3A866T67
- Lj4A677T28
- Lj4A679T22
- Lju5009C0T5
- Lju5009P0T51

Photosynthesis > photophosphorylation > chlororespiration > NADH dehydrogenase-like (NDH) complex > subcomplex B (5):
Lj1A1137T81 Lj5A109T72 Lj5A80T58 Lj6A653T76 Lj9A510T88

Photosynthesis > photophosphorylation > chlororespiration > NADH dehydrogenase-like (NDH) complex > lumen subcomplex L (4):
- Lj4C880G13
- Lj3A1035T52
- Lj6A831T30
- Lj8A165T109

Photosynthesis > photophosphorylation > chlororespiration > NADH dehydrogenase-like (NDH) complex > electron donor-binding subcomplex E (5):
Lj2P167T19, Lj7C227T7, Lj4A482T7, Lj2A1109T68, Lj7C225T7

Photosynthesis > photophosphorylation > chlororespiration > NADH dehydrogenase-like (NDH) complex > assembly and maintenance (15):
Lj6A742G71, Lj9A706G31, Lj4A831G74, Lju3590C0T1, Lj1P863T33, Lj3A1024T77, Lju41C3T7, Lj2P279T21, Lj5P133T80, Lj2A350T60, Lj2C357T24, Lj2C350G16, Lj8C550T7, Lj1C993G3, Lj2A1017T37

Identifier: 1.1.8.1
Parent bin: Photosynthesis > photophosphorylation > chlororespiration
Child terms with annotated genes: Photosynthesis > photophosphorylation > chlororespiration > NADH dehydrogenase-like (NDH) complex > membrane subcomplex M (6); Photosynthesis > photophosphorylation > chlororespiration > NADH dehydrogenase-like (NDH) complex > subcomplex A (9); Photosynthesis > photophosphorylation > chlororespiration > NADH dehydrogenase-like (NDH) complex > subcomplex B (5); Photosynthesis > photophosphorylation > chlororespiration > NADH dehydrogenase-like (NDH) complex > lumen subcomplex L (4); Photosynthesis > photophosphorylation > chlororespiration > NADH dehydrogenase-like (NDH) complex > electron donor-binding subcomplex E (5); Photosynthesis > photophosphorylation > chlororespiration > NADH dehydrogenase-like (NDH) complex > assembly and maintenance (15)
